# LOC_Os04g46240 targets (part 10 of 11)

Organism: Oryza sativa Japonica Group
Source: PlantRegMap

Genes with the motif in their promoter, continued:
LOC_Os10g26750, LOC_Os10g26820, LOC_Os10g26850, LOC_Os10g26859, LOC_Os10g26980, LOC_Os10g27000, LOC_Os10g27060, LOC_Os10g27100, LOC_Os10g27120, LOC_Os10g27150, LOC_Os10g27174, LOC_Os10g27180, LOC_Os10g27190, LOC_Os10g27260, LOC_Os10g27300, LOC_Os10g27320, LOC_Os10g27330, LOC_Os10g27340, LOC_Os10g27350, LOC_Os10g27360, LOC_Os10g27370, LOC_Os10g27380, LOC_Os10g27390, LOC_Os10g27400, LOC_Os10g27450,
LOC_Os10g27470, LOC_Os10g27990, LOC_Os10g28094, LOC_Os10g28110, LOC_Os10g28130, LOC_Os10g28160, LOC_Os10g28170, LOC_Os10g28210, LOC_Os10g28230, LOC_Os10g28260, LOC_Os10g28280, LOC_Os10g28290, LOC_Os10g28320, LOC_Os10g28330, LOC_Os10g28380, LOC_Os10g28400, LOC_Os10g28410, LOC_Os10g28420, LOC_Os10g28430, LOC_Os10g28460, LOC_Os10g28480, LOC_Os10g28510, LOC_Os10g28520, LOC_Os10g28530, LOC_Os10g28550,
LOC_Os10g28580, LOC_Os10g28590, LOC_Os10g28640, LOC_Os10g28750, LOC_Os10g28760, LOC_Os10g28770, LOC_Os10g28780, LOC_Os10g28790, LOC_Os10g28810, LOC_Os10g28820, LOC_Os10g28830, LOC_Os10g28914, LOC_Os10g28950, LOC_Os10g28960, LOC_Os10g28970, LOC_Os10g28990, LOC_Os10g29000, LOC_Os10g29020, LOC_Os10g29040, LOC_Os10g29060, LOC_Os10g29100, LOC_Os10g29130, LOC_Os10g29150, LOC_Os10g29210, LOC_Os10g29220,
LOC_Os10g29230, LOC_Os10g29260, LOC_Os10g29274, LOC_Os10g29290, LOC_Os10g29300, LOC_Os10g29310, LOC_Os10g29320, LOC_Os10g29330, LOC_Os10g29340, LOC_Os10g29380, LOC_Os10g29410, LOC_Os10g29420, LOC_Os10g29440, LOC_Os10g29460, LOC_Os10g29514, LOC_Os10g29570, LOC_Os10g29580, LOC_Os10g29610, LOC_Os10g29640, LOC_Os10g29650, LOC_Os10g29660, LOC_Os10g29680, LOC_Os10g29690, LOC_Os10g29720, LOC_Os10g29740,
LOC_Os10g29750, LOC_Os10g29810, LOC_Os10g29830, LOC_Os10g29840, LOC_Os10g29880, LOC_Os10g29920, LOC_Os10g29940, LOC_Os10g30040, LOC_Os10g30070, LOC_Os10g30100, LOC_Os10g30130, LOC_Os10g30170, LOC_Os10g30190, LOC_Os10g30200, LOC_Os10g30210, LOC_Os10g30230, LOC_Os10g30250, LOC_Os10g30270, LOC_Os10g30300, LOC_Os10g30310, LOC_Os10g30340, LOC_Os10g30350, LOC_Os10g30420, LOC_Os10g30450, LOC_Os10g30460,
LOC_Os10g30490, LOC_Os10g30550, LOC_Os10g30580, LOC_Os10g30590, LOC_Os10g30610, LOC_Os10g30620, LOC_Os10g30640, LOC_Os10g30680, LOC_Os10g30719, LOC_Os10g30750, LOC_Os10g30760, LOC_Os10g30820, LOC_Os10g30860, LOC_Os10g30870, LOC_Os10g30880, LOC_Os10g30930, LOC_Os10g30951, LOC_Os10g30960, LOC_Os10g31000, LOC_Os10g31030, LOC_Os10g31050, LOC_Os10g31070, LOC_Os10g31110, LOC_Os10g31170, LOC_Os10g31180,
LOC_Os10g31240, LOC_Os10g31280, LOC_Os10g31300, LOC_Os10g31310, LOC_Os10g31340, LOC_Os10g31350, LOC_Os10g31360, LOC_Os10g31520, LOC_Os10g31650, LOC_Os10g31700, LOC_Os10g31740, LOC_Os10g31760, LOC_Os10g31790, LOC_Os10g31850, LOC_Os10g31864, LOC_Os10g31900, LOC_Os10g31970, LOC_Os10g32020, LOC_Os10g32050, LOC_Os10g32070, LOC_Os10g32100, LOC_Os10g32110, LOC_Os10g32150, LOC_Os10g32160, LOC_Os10g32190,
LOC_Os10g32240, LOC_Os10g32280, LOC_Os10g32300, LOC_Os10g32348, LOC_Os10g32410, LOC_Os10g32420, LOC_Os10g32444, LOC_Os10g32470, LOC_Os10g32500, LOC_Os10g32550, LOC_Os10g32570, LOC_Os10g32580, LOC_Os10g32690, LOC_Os10g32740, LOC_Os10g32780, LOC_Os10g32790, LOC_Os10g32820, LOC_Os10g32830, LOC_Os10g32850, LOC_Os10g32860, LOC_Os10g32880, LOC_Os10g32910, LOC_Os10g32920, LOC_Os10g32930, LOC_Os10g32940,
LOC_Os10g32960, LOC_Os10g32970, LOC_Os10g32980, LOC_Os10g32990, LOC_Os10g33070, LOC_Os10g33200, LOC_Os10g33240, LOC_Os10g33270, LOC_Os10g33275, LOC_Os10g33290, LOC_Os10g33360, LOC_Os10g33420, LOC_Os10g33450, LOC_Os10g33460, LOC_Os10g33500, LOC_Os10g33520, LOC_Os10g33530, LOC_Os10g33570, LOC_Os10g33600, LOC_Os10g33620, LOC_Os10g33680, LOC_Os10g33700, LOC_Os10g33710, LOC_Os10g33740, LOC_Os10g33770,
LOC_Os10g33780, LOC_Os10g33790, LOC_Os10g33820, LOC_Os10g33840, LOC_Os10g33850, LOC_Os10g33855, LOC_Os10g33874, LOC_Os10g33910, LOC_Os10g33954, LOC_Os10g33980, LOC_Os10g33990, LOC_Os10g34010, LOC_Os10g34030, LOC_Os10g34071, LOC_Os10g34083, LOC_Os10g34170, LOC_Os10g34180, LOC_Os10g34200, LOC_Os10g34220, LOC_Os10g34260, LOC_Os10g34280, LOC_Os10g34290, LOC_Os10g34310, LOC_Os10g34370, LOC_Os10g34390,
LOC_Os10g34430, LOC_Os10g34440, LOC_Os10g34450, LOC_Os10g34470, LOC_Os10g34490, LOC_Os10g34520, LOC_Os10g34540, LOC_Os10g34560, LOC_Os10g34570, LOC_Os10g34580, LOC_Os10g34590, LOC_Os10g34602, LOC_Os10g34650, LOC_Os10g34660, LOC_Os10g34670, LOC_Os10g34700, LOC_Os10g34710, LOC_Os10g34720, LOC_Os10g34750, LOC_Os10g34770, LOC_Os10g34810, LOC_Os10g34820, LOC_Os10g34884, LOC_Os10g34890, LOC_Os10g34930,
LOC_Os10g34990, LOC_Os10g35000, LOC_Os10g35010, LOC_Os10g35040, LOC_Os10g35060, LOC_Os10g35070, LOC_Os10g35090, LOC_Os10g35110, LOC_Os10g35130, LOC_Os10g35140, LOC_Os10g35160, LOC_Os10g35170, LOC_Os10g35190, LOC_Os10g35210, LOC_Os10g35230, LOC_Os10g35240, LOC_Os10g35250, LOC_Os10g35260, LOC_Os10g35270, LOC_Os10g35280, LOC_Os10g35294, LOC_Os10g35310, LOC_Os10g35330, LOC_Os10g35400, LOC_Os10g35424,
LOC_Os10g35460, LOC_Os10g35470, LOC_Os10g35480, LOC_Os10g35550, LOC_Os10g35580, LOC_Os10g35650, LOC_Os10g35680, LOC_Os10g35720, LOC_Os10g35730, LOC_Os10g35750, LOC_Os10g35760, LOC_Os10g35780, LOC_Os10g35920, LOC_Os10g35940, LOC_Os10g35950, LOC_Os10g35960, LOC_Os10g36020, LOC_Os10g36030, LOC_Os10g36060, LOC_Os10g36070, LOC_Os10g36090, LOC_Os10g36140, LOC_Os10g36190, LOC_Os10g36210, LOC_Os10g36229,
LOC_Os10g36250, LOC_Os10g36260, LOC_Os10g36320, LOC_Os10g36340, LOC_Os10g36360, LOC_Os10g36390, LOC_Os10g36430, LOC_Os10g36440, LOC_Os10g36470, LOC_Os10g36480, LOC_Os10g36490, LOC_Os10g36510, LOC_Os10g36580, LOC_Os10g36610, LOC_Os10g36670, LOC_Os10g36680, LOC_Os10g36710, LOC_Os10g36750, LOC_Os10g36760, LOC_Os10g36770, LOC_Os10g36860, LOC_Os10g36880, LOC_Os10g36972, LOC_Os10g36980, LOC_Os10g37010,
LOC_Os10g37060, LOC_Os10g37070, LOC_Os10g37079, LOC_Os10g37090, LOC_Os10g37260, LOC_Os10g37340, LOC_Os10g37400, LOC_Os10g37410, LOC_Os10g37420, LOC_Os10g37430, LOC_Os10g37468, LOC_Os10g37490, LOC_Os10g37520, LOC_Os10g37580, LOC_Os10g37604, LOC_Os10g37610, LOC_Os10g37620, LOC_Os10g37640, LOC_Os10g37650, LOC_Os10g37660, LOC_Os10g37670, LOC_Os10g37680, LOC_Os10g37690, LOC_Os10g37700, LOC_Os10g37740,
LOC_Os10g37760, LOC_Os10g37770, LOC_Os10g37780, LOC_Os10g37840, LOC_Os10g37870, LOC_Os10g37880, LOC_Os10g37920, LOC_Os10g37960, LOC_Os10g37980, LOC_Os10g37990, LOC_Os10g38000, LOC_Os10g38040, LOC_Os10g38080, LOC_Os10g38100, LOC_Os10g38189, LOC_Os10g38314, LOC_Os10g38386, LOC_Os10g38420, LOC_Os10g38440, LOC_Os10g38460, LOC_Os10g38510, LOC_Os10g38520, LOC_Os10g38550, LOC_Os10g38570, LOC_Os10g38680,
LOC_Os10g38760, LOC_Os10g38770, LOC_Os10g38800, LOC_Os10g38820, LOC_Os10g38850, LOC_Os10g38860, LOC_Os10g38870, LOC_Os10g38910, LOC_Os10g38920, LOC_Os10g38930, LOC_Os10g38950, LOC_Os10g38970, LOC_Os10g39000, LOC_Os10g39044, LOC_Os10g39060, LOC_Os10g39084, LOC_Os10g39110, LOC_Os10g39160, LOC_Os10g39190, LOC_Os10g39230, LOC_Os10g39310, LOC_Os10g39430, LOC_Os10g39434, LOC_Os10g39460, LOC_Os10g39489,
LOC_Os10g39510, LOC_Os10g39520, LOC_Os10g39590, LOC_Os10g39640, LOC_Os10g39710, LOC_Os10g39740, LOC_Os10g39744, LOC_Os10g39790, LOC_Os10g39800, LOC_Os10g39830, LOC_Os10g39850, LOC_Os10g39860, LOC_Os10g39880, LOC_Os10g39900, LOC_Os10g39932, LOC_Os10g39936, LOC_Os10g39980, LOC_Os10g39990, LOC_Os10g40010, LOC_Os10g40030, LOC_Os10g40060, LOC_Os10g40070, LOC_Os10g40080, LOC_Os10g40120, LOC_Os10g40190,
LOC_Os10g40200, LOC_Os10g40210, LOC_Os10g40220, LOC_Os10g40240, LOC_Os10g40280, LOC_Os10g40290, LOC_Os10g40300, LOC_Os10g40324, LOC_Os10g40390, LOC_Os10g40400, LOC_Os10g40410, LOC_Os10g40450, LOC_Os10g40490, LOC_Os10g40510, LOC_Os10g40520, LOC_Os10g40530, LOC_Os10g40540, LOC_Os10g40550, LOC_Os10g40555, LOC_Os10g40559, LOC_Os10g40580, LOC_Os10g40584, LOC_Os10g40600, LOC_Os10g40610, LOC_Os10g40780,
LOC_Os10g40790, LOC_Os10g40824, LOC_Os10g40900, LOC_Os10g40920, LOC_Os10g41000, LOC_Os10g41030, LOC_Os10g41050, LOC_Os10g41070, LOC_Os10g41083, LOC_Os10g41090, LOC_Os10g41110, LOC_Os10g41150, LOC_Os10g41160, LOC_Os10g41190, LOC_Os10g41220, LOC_Os10g41270, LOC_Os10g41280, LOC_Os10g41330, LOC_Os10g41340, LOC_Os10g41360, LOC_Os10g41390, LOC_Os10g41440, LOC_Os10g41450, LOC_Os10g41460, LOC_Os10g41470,
LOC_Os10g41490, LOC_Os10g41510, LOC_Os10g41590, LOC_Os10g41640, LOC_Os10g41660, LOC_Os10g41670, LOC_Os10g41730, LOC_Os10g41740, LOC_Os10g41770, LOC_Os10g41790, LOC_Os10g41800, LOC_Os10g41810, LOC_Os10g41829, LOC_Os10g41850, LOC_Os10g41880, LOC_Os10g41940, LOC_Os10g42060, LOC_Os10g42080, LOC_Os10g42090, LOC_Os10g42100, LOC_Os10g42170, LOC_Os10g42210, LOC_Os10g42270, LOC_Os10g42280, LOC_Os10g42320,
LOC_Os10g42404, LOC_Os10g42439, LOC_Os10g42448, LOC_Os10g42480, LOC_Os10g42500, LOC_Os10g42510, LOC_Os10g42520, LOC_Os10g42540, LOC_Os10g42660, LOC_Os10g42700, LOC_Os10g42760, LOC_Os10g42800, LOC_Os10g42860, LOC_Os10g42950, LOC_Os10g42970, LOC_Os10g42980, LOC_Os10g43030, LOC_Os10g43060, LOC_Os11g01010, LOC_Os11g01030, LOC_Os11g01050, LOC_Os11g01090, LOC_Os11g01100, LOC_Os11g01180, LOC_Os11g01210,
LOC_Os11g01240, LOC_Os11g01260, LOC_Os11g01280, LOC_Os11g01290, LOC_Os11g01320, LOC_Os11g01350, LOC_Os11g01390, LOC_Os11g01400, LOC_Os11g01410, LOC_Os11g01420, LOC_Os11g01470, LOC_Os11g01520, LOC_Os11g01540, LOC_Os11g01594, LOC_Os11g01620, LOC_Os11g01660, LOC_Os11g01700, LOC_Os11g01710, LOC_Os11g01720, LOC_Os11g01860, LOC_Os11g01869, LOC_Os11g01880, LOC_Os11g01890, LOC_Os11g01910, LOC_Os11g02000,
LOC_Os11g02020, LOC_Os11g02090, LOC_Os11g02120, LOC_Os11g02140, LOC_Os11g02180, LOC_Os11g02200, LOC_Os11g02210, LOC_Os11g02230, LOC_Os11g02310, LOC_Os11g02320, LOC_Os11g02379, LOC_Os11g02410, LOC_Os11g02450, LOC_Os11g02480, LOC_Os11g02490, LOC_Os11g02510, LOC_Os11g02600, LOC_Os11g02640, LOC_Os11g02650, LOC_Os11g02660, LOC_Os11g02680, LOC_Os11g02690, LOC_Os11g02700, LOC_Os11g02740, LOC_Os11g02760,
LOC_Os11g02770, LOC_Os11g02774, LOC_Os11g02790, LOC_Os11g02800, LOC_Os11g02810, LOC_Os11g02830, LOC_Os11g02870, LOC_Os11g02920, LOC_Os11g02940, LOC_Os11g02964, LOC_Os11g03080, LOC_Os11g03130, LOC_Os11g03140, LOC_Os11g03180, LOC_Os11g03190, LOC_Os11g03200, LOC_Os11g03320, LOC_Os11g03400, LOC_Os11g03410, LOC_Os11g03450, LOC_Os11g03460, LOC_Os11g03530, LOC_Os11g03610, LOC_Os11g03650, LOC_Os11g03670,
LOC_Os11g03710, LOC_Os11g03720, LOC_Os11g03760, LOC_Os11g03840, LOC_Os11g03850, LOC_Os11g03890, LOC_Os11g03920, LOC_Os11g03940, LOC_Os11g04050, LOC_Os11g04060, LOC_Os11g04070, LOC_Os11g04090, LOC_Os11g04200, LOC_Os11g04220, LOC_Os11g04260, LOC_Os11g04267, LOC_Os11g04270, LOC_Os11g04274, LOC_Os11g04295, LOC_Os11g04330, LOC_Os11g04340, LOC_Os11g04370, LOC_Os11g04380, LOC_Os11g04409, LOC_Os11g04420,
LOC_Os11g04440, LOC_Os11g04470, LOC_Os11g04480, LOC_Os11g04490, LOC_Os11g04500, LOC_Os11g04570, LOC_Os11g04580, LOC_Os11g04590, LOC_Os11g04650, LOC_Os11g04660, LOC_Os11g04730, LOC_Os11g04740, LOC_Os11g04750, LOC_Os11g04760, LOC_Os11g04800, LOC_Os11g04830, LOC_Os11g04850, LOC_Os11g04890, LOC_Os11g04900, LOC_Os11g04930, LOC_Os11g04940, LOC_Os11g04950, LOC_Os11g04954, LOC_Os11g04960, LOC_Os11g04990,
LOC_Os11g05050, LOC_Os11g05110, LOC_Os11g05120, LOC_Os11g05130, LOC_Os11g05140, LOC_Os11g05150, LOC_Os11g05170, LOC_Os11g05180, LOC_Os11g05200, LOC_Os11g05230, LOC_Os11g05240, LOC_Os11g05260, LOC_Os11g05280, LOC_Os11g05300, LOC_Os11g05310, LOC_Os11g05320, LOC_Os11g05340, LOC_Os11g05350, LOC_Os11g05360, LOC_Os11g05370, LOC_Os11g05394, LOC_Os11g05400, LOC_Os11g05420, LOC_Os11g05440, LOC_Os11g05450,
LOC_Os11g05460, LOC_Os11g05556, LOC_Os11g05562, LOC_Os11g05570, LOC_Os11g05590, LOC_Os11g05630, LOC_Os11g05640, LOC_Os11g05690, LOC_Os11g05730, LOC_Os11g05850, LOC_Os11g05880, LOC_Os11g05930, LOC_Os11g05935, LOC_Os11g05940, LOC_Os11g05980, LOC_Os11g05990, LOC_Os11g06000, LOC_Os11g06010, LOC_Os11g06030, LOC_Os11g06040, LOC_Os11g06070, LOC_Os11g06090, LOC_Os11g06170, LOC_Os11g06190, LOC_Os11g06200,
LOC_Os11g06220, LOC_Os11g06230, LOC_Os11g06290, LOC_Os11g06310, LOC_Os11g06320, LOC_Os11g06330, LOC_Os11g06350, LOC_Os11g06360, LOC_Os11g06370, LOC_Os11g06400, LOC_Os11g06410, LOC_Os11g06420, LOC_Os11g06520, LOC_Os11g06590, LOC_Os11g06670, LOC_Os11g06680, LOC_Os11g06690, LOC_Os11g06710, LOC_Os11g06750, LOC_Os11g06770, LOC_Os11g06780, LOC_Os11g06810, LOC_Os11g06850, LOC_Os11g06860, LOC_Os11g06930,
LOC_Os11g06950, LOC_Os11g06960, LOC_Os11g06970, LOC_Os11g07030, LOC_Os11g07070, LOC_Os11g07090, LOC_Os11g07124, LOC_Os11g07130, LOC_Os11g07230, LOC_Os11g07290, LOC_Os11g07300, LOC_Os11g07310, LOC_Os11g07320, LOC_Os11g07330, LOC_Os11g07340, LOC_Os11g07350, LOC_Os11g07360, LOC_Os11g07370, LOC_Os11g07380, LOC_Os11g07420, LOC_Os11g07470, LOC_Os11g07480, LOC_Os11g07490, LOC_Os11g07500, LOC_Os11g07510,
LOC_Os11g07530, LOC_Os11g07540, LOC_Os11g07550, LOC_Os11g07560, LOC_Os11g07590, LOC_Os11g07600, LOC_Os11g07620, LOC_Os11g07640, LOC_Os11g07660, LOC_Os11g07690, LOC_Os11g07700, LOC_Os11g07710, LOC_Os11g07800, LOC_Os11g07820, LOC_Os11g07870, LOC_Os11g07900, LOC_Os11g07912, LOC_Os11g07940, LOC_Os11g08020, LOC_Os11g08050, LOC_Os11g08060, LOC_Os11g08090, LOC_Os11g08140, LOC_Os11g08180, LOC_Os11g08225,
LOC_Os11g08240, LOC_Os11g08250, LOC_Os11g08260, LOC_Os11g08290, LOC_Os11g08360, LOC_Os11g08410, LOC_Os11g08420, LOC_Os11g08440, LOC_Os11g08460, LOC_Os11g08470, LOC_Os11g08490, LOC_Os11g08500, LOC_Os11g08510, LOC_Os11g08520, LOC_Os11g08569, LOC_Os11g08590, LOC_Os11g08640, LOC_Os11g08660, LOC_Os11g08670, LOC_Os11g08740, LOC_Os11g08780, LOC_Os11g08850, LOC_Os11g08880, LOC_Os11g08940, LOC_Os11g08950,
LOC_Os11g08970, LOC_Os11g08980, LOC_Os11g09070, LOC_Os11g09080, LOC_Os11g09100, LOC_Os11g09140, LOC_Os11g09190, LOC_Os11g09200, LOC_Os11g09210, LOC_Os11g09220, LOC_Os11g09250, LOC_Os11g09350, LOC_Os11g09360, LOC_Os11g09375, LOC_Os11g09410, LOC_Os11g09418, LOC_Os11g09450, LOC_Os11g09474, LOC_Os11g09510, LOC_Os11g09530, LOC_Os11g09560, LOC_Os11g09580, LOC_Os11g09600, LOC_Os11g09610, LOC_Os11g09630,
LOC_Os11g09640, LOC_Os11g09670, LOC_Os11g09690, LOC_Os11g09700, LOC_Os11g09720, LOC_Os11g09780, LOC_Os11g09800, LOC_Os11g09830, LOC_Os11g09850, LOC_Os11g09940, LOC_Os11g09970, LOC_Os11g09979, LOC_Os11g10190, LOC_Os11g10200, LOC_Os11g10230, LOC_Os11g10250, LOC_Os11g10300, LOC_Os11g10330, LOC_Os11g10410, LOC_Os11g10420, LOC_Os11g10500, LOC_Os11g10530, LOC_Os11g10540, LOC_Os11g10590, LOC_Os11g10740,
LOC_Os11g10790, LOC_Os11g10810, LOC_Os11g10840, LOC_Os11g10850, LOC_Os11g10880, LOC_Os11g10940, LOC_Os11g10960, LOC_Os11g10970, LOC_Os11g11020, LOC_Os11g11030, LOC_Os11g11050, LOC_Os11g11090, LOC_Os11g11120, LOC_Os11g11140, LOC_Os11g11230, LOC_Os11g11256, LOC_Os11g11270, LOC_Os11g11310, LOC_Os11g11320, LOC_Os11g11340, LOC_Os11g11350, LOC_Os11g11390, LOC_Os11g11460, LOC_Os11g11520, LOC_Os11g11540,
LOC_Os11g11590, LOC_Os11g11600, LOC_Os11g11620, LOC_Os11g11650, LOC_Os11g11660, LOC_Os11g11680, LOC_Os11g11720, LOC_Os11g11750, LOC_Os11g11880, LOC_Os11g11890, LOC_Os11g11930, LOC_Os11g12110, LOC_Os11g12120, LOC_Os11g12150, LOC_Os11g12160, LOC_Os11g12170, LOC_Os11g12190, LOC_Os11g12240, LOC_Os11g12250, LOC_Os11g12300, LOC_Os11g12390, LOC_Os11g12420, LOC_Os11g12430, LOC_Os11g12460, LOC_Os11g12520,
LOC_Os11g12590, LOC_Os11g12610, LOC_Os11g12650, LOC_Os11g12680, LOC_Os11g12790, LOC_Os11g12800, LOC_Os11g13400, LOC_Os11g13420, LOC_Os11g13500, LOC_Os11g13520, LOC_Os11g13550, LOC_Os11g13570, LOC_Os11g13580, LOC_Os11g13620, LOC_Os11g13650, LOC_Os11g13660, LOC_Os11g13680, LOC_Os11g13694, LOC_Os11g13710, LOC_Os11g13720, LOC_Os11g13730, LOC_Os11g13770, LOC_Os11g13800, LOC_Os11g13820, LOC_Os11g13830,
LOC_Os11g13840, LOC_Os11g13940, LOC_Os11g13980, LOC_Os11g14000, LOC_Os11g14020, LOC_Os11g14030, LOC_Os11g14060, LOC_Os11g14090, LOC_Os11g14170, LOC_Os11g14220, LOC_Os11g14230, LOC_Os11g14240, LOC_Os11g14250, LOC_Os11g14280, LOC_Os11g14290, LOC_Os11g14300, LOC_Os11g14320, LOC_Os11g14370, LOC_Os11g14390, LOC_Os11g14400, LOC_Os11g14410, LOC_Os11g14420, LOC_Os11g14500, LOC_Os11g14530, LOC_Os11g14580,
LOC_Os11g14600, LOC_Os11g14610, LOC_Os11g14690, LOC_Os11g14740, LOC_Os11g14750, LOC_Os11g14770, LOC_Os11g14780, LOC_Os11g14810, LOC_Os11g14850, LOC_Os11g14860, LOC_Os11g14870, LOC_Os11g14930, LOC_Os11g14940, LOC_Os11g14950, LOC_Os11g14960, LOC_Os11g14980, LOC_Os11g14990, LOC_Os11g15000, LOC_Os11g15020, LOC_Os11g15130, LOC_Os11g15200, LOC_Os11g15220, LOC_Os11g15250, LOC_Os11g15320, LOC_Os11g15360,
LOC_Os11g15470, LOC_Os11g15570, LOC_Os11g15580, LOC_Os11g15590, LOC_Os11g15610, LOC_Os11g15710, LOC_Os11g15720, LOC_Os11g15755, LOC_Os11g16350, LOC_Os11g16360, LOC_Os11g16400, LOC_Os11g16420, LOC_Os11g16430, LOC_Os11g16440, LOC_Os11g16450, LOC_Os11g16470, LOC_Os11g16480, LOC_Os11g16520, LOC_Os11g16540, LOC_Os11g16560, LOC_Os11g16590, LOC_Os11g16610, LOC_Os11g16760, LOC_Os11g16810, LOC_Os11g16990,
LOC_Os11g17040, LOC_Os11g17060, LOC_Os11g17100, LOC_Os11g17160, LOC_Os11g17220, LOC_Os11g17290, LOC_Os11g17340, LOC_Os11g17350, LOC_Os11g17360, LOC_Os11g17480, LOC_Os11g17490, LOC_Os11g17504, LOC_Os11g17520, LOC_Os11g17560, LOC_Os11g17620, LOC_Os11g17790, LOC_Os11g17810, LOC_Os11g17870, LOC_Os11g17910, LOC_Os11g17930, LOC_Os11g18020, LOC_Os11g18070, LOC_Os11g18160, LOC_Os11g18250, LOC_Os11g18280,
LOC_Os11g18300, LOC_Os11g18520, LOC_Os11g18610, LOC_Os11g18630, LOC_Os11g18640, LOC_Os11g18680, LOC_Os11g18710, LOC_Os11g18730, LOC_Os11g18740, LOC_Os11g18750, LOC_Os11g18760, LOC_Os11g18770, LOC_Os11g18780, LOC_Os11g18830, LOC_Os11g18880, LOC_Os11g18890, LOC_Os11g18930, LOC_Os11g18980, LOC_Os11g19140, LOC_Os11g19149, LOC_Os11g19170, LOC_Os11g19180, LOC_Os11g19210, LOC_Os11g19250, LOC_Os11g19290,
LOC_Os11g19320, LOC_Os11g19360, LOC_Os11g19420, LOC_Os11g19470, LOC_Os11g19480, LOC_Os11g19690, LOC_Os11g19710, LOC_Os11g19810, LOC_Os11g19850, LOC_Os11g19864, LOC_Os11g19900, LOC_Os11g19930, LOC_Os11g19980, LOC_Os11g20010, LOC_Os11g20170, LOC_Os11g20179, LOC_Os11g20260, LOC_Os11g20270, LOC_Os11g20300, LOC_Os11g20310, LOC_Os11g20430, LOC_Os11g20440, LOC_Os11g20500, LOC_Os11g20554, LOC_Os11g20580,
LOC_Os11g20689, LOC_Os11g20760, LOC_Os11g21870, LOC_Os11g21890, LOC_Os11g21910, LOC_Os11g21990, LOC_Os11g22050, LOC_Os11g22090, LOC_Os11g22110, LOC_Os11g22120, LOC_Os11g22130, LOC_Os11g22200, LOC_Os11g22230, LOC_Os11g22280, LOC_Os11g22290, LOC_Os11g22360, LOC_Os11g22390, LOC_Os11g22430, LOC_Os11g22460, LOC_Os11g22540, LOC_Os11g22660, LOC_Os11g22760, LOC_Os11g22800, LOC_Os11g22810, LOC_Os11g23000,
LOC_Os11g23080, LOC_Os11g23242, LOC_Os11g23810, LOC_Os11g23850, LOC_Os11g24080, LOC_Os11g24090, LOC_Os11g24210, LOC_Os11g24290, LOC_Os11g24310, LOC_Os11g24420, LOC_Os11g24500, LOC_Os11g24550, LOC_Os11g24570, LOC_Os11g24590, LOC_Os11g24600, LOC_Os11g24610, LOC_Os11g24640, LOC_Os11g24740, LOC_Os11g24770, LOC_Os11g24800, LOC_Os11g24870, LOC_Os11g24940, LOC_Os11g24990, LOC_Os11g25020, LOC_Os11g25030,
LOC_Os11g25100, LOC_Os11g25130, LOC_Os11g25140, LOC_Os11g25330, LOC_Os11g25380, LOC_Os11g25400, LOC_Os11g25410, LOC_Os11g25420, LOC_Os11g25440, LOC_Os11g25470, LOC_Os11g25540, LOC_Os11g25650, LOC_Os11g25750, LOC_Os11g25920, LOC_Os11g25980, LOC_Os11g25990, LOC_Os11g26050, LOC_Os11g26060, LOC_Os11g26100, LOC_Os11g26130, LOC_Os11g26150, LOC_Os11g26160, LOC_Os11g26210, LOC_Os11g26240, LOC_Os11g26290,
LOC_Os11g26330, LOC_Os11g26350, LOC_Os11g26420, LOC_Os11g26530, LOC_Os11g26630, LOC_Os11g26660, LOC_Os11g26690, LOC_Os11g26720, LOC_Os11g26760, LOC_Os11g26795, LOC_Os11g26830, LOC_Os11g26850, LOC_Os11g26860, LOC_Os11g26870, LOC_Os11g26900, LOC_Os11g26910, LOC_Os11g26920, LOC_Os11g26930, LOC_Os11g26950, LOC_Os11g26990, LOC_Os11g27090, LOC_Os11g27120, LOC_Os11g27300, LOC_Os11g27370, LOC_Os11g27380,
LOC_Os11g27390, LOC_Os11g27470, LOC_Os11g27480, LOC_Os11g27530, LOC_Os11g27550, LOC_Os11g27560, LOC_Os11g27600, LOC_Os11g27660, LOC_Os11g27670, LOC_Os11g27680, LOC_Os11g27710, LOC_Os11g27720, LOC_Os11g27799, LOC_Os11g27840, LOC_Os11g27980, LOC_Os11g28210, LOC_Os11g28220, LOC_Os11g28360, LOC_Os11g28390, LOC_Os11g28400, LOC_Os11g28430, LOC_Os11g28460, LOC_Os11g28480, LOC_Os11g28510, LOC_Os11g28590,
LOC_Os11g28720, LOC_Os11g28740, LOC_Os11g28830, LOC_Os11g28860, LOC_Os11g28900, LOC_Os11g28910, LOC_Os11g28920, LOC_Os11g28950, LOC_Os11g28980, LOC_Os11g28990, LOC_Os11g29140, LOC_Os11g29170, LOC_Os11g29190, LOC_Os11g29230, LOC_Os11g29250, LOC_Os11g29260, LOC_Os11g29274, LOC_Os11g29300, LOC_Os11g29330, LOC_Os11g29340, LOC_Os11g29350, LOC_Os11g29360, LOC_Os11g29370, LOC_Os11g29390, LOC_Os11g29400,
LOC_Os11g29420, LOC_Os11g29430, LOC_Os11g29440, LOC_Os11g29480, LOC_Os11g29490, LOC_Os11g29550, LOC_Os11g29620, LOC_Os11g29670, LOC_Os11g29700, LOC_Os11g29750, LOC_Os11g29760, LOC_Os11g29800, LOC_Os11g29810, LOC_Os11g29850, LOC_Os11g29900, LOC_Os11g30030, LOC_Os11g30040, LOC_Os11g30080, LOC_Os11g30130, LOC_Os11g30140, LOC_Os11g30180, LOC_Os11g30210, LOC_Os11g30290, LOC_Os11g30300, LOC_Os11g30340,
LOC_Os11g30400, LOC_Os11g30430, LOC_Os11g30450, LOC_Os11g30540, LOC_Os11g30552, LOC_Os11g30590, LOC_Os11g30640, LOC_Os11g30690, LOC_Os11g30700, LOC_Os11g30720, LOC_Os11g30770, LOC_Os11g30880, LOC_Os11g30930, LOC_Os11g30950, LOC_Os11g31020, LOC_Os11g31060, LOC_Os11g31100, LOC_Os11g31110, LOC_Os11g31120, LOC_Os11g31160, LOC_Os11g31200, LOC_Os11g31220, LOC_Os11g31430, LOC_Os11g31440, LOC_Os11g31450,
LOC_Os11g31470, LOC_Os11g31500, LOC_Os11g31510, LOC_Os11g31590, LOC_Os11g31600, LOC_Os11g31630, LOC_Os11g31650, LOC_Os11g31660, LOC_Os11g31680, LOC_Os11g31690, LOC_Os11g31760, LOC_Os11g31780, LOC_Os11g31800, LOC_Os11g31820, LOC_Os11g31880, LOC_Os11g31930, LOC_Os11g32040, LOC_Os11g32050, LOC_Os11g32150, LOC_Os11g32170, LOC_Os11g32200, LOC_Os11g32210, LOC_Os11g32250, LOC_Os11g32280, LOC_Os11g32310,
LOC_Os11g32320, LOC_Os11g32330, LOC_Os11g32350, LOC_Os11g32360, LOC_Os11g32369, LOC_Os11g32380, LOC_Os11g32390, LOC_Os11g32460, LOC_Os11g32520, LOC_Os11g32560, LOC_Os11g32580, LOC_Os11g32610, LOC_Os11g32620, LOC_Os11g32630, LOC_Os11g32640, LOC_Os11g32650, LOC_Os11g32660, LOC_Os11g32710, LOC_Os11g32720, LOC_Os11g32740, LOC_Os11g32790, LOC_Os11g32810, LOC_Os11g32820, LOC_Os11g32870, LOC_Os11g32890,
LOC_Os11g32910, LOC_Os11g32930, LOC_Os11g32940, LOC_Os11g32950, LOC_Os11g32990, LOC_Os11g33050, LOC_Os11g33100, LOC_Os11g33134, LOC_Os11g33160, LOC_Os11g33170, LOC_Os11g33180, LOC_Os11g33190, LOC_Os11g33200, LOC_Os11g33210, LOC_Os11g33220, LOC_Os11g33240, LOC_Os11g33270, LOC_Os11g33330, LOC_Os11g33380, LOC_Os11g33440, LOC_Os11g33462, LOC_Os11g33934, LOC_Os11g33942, LOC_Os11g34010, LOC_Os11g34100,
LOC_Os11g34120, LOC_Os11g34150, LOC_Os11g34180, LOC_Os11g34200, LOC_Os11g34210, LOC_Os11g34220, LOC_Os11g34230, LOC_Os11g34240, LOC_Os11g34280, LOC_Os11g34320, LOC_Os11g34330, LOC_Os11g34360, LOC_Os11g34364, LOC_Os11g34420, LOC_Os11g34450, LOC_Os11g34470, LOC_Os11g34480, LOC_Os11g34540, LOC_Os11g34560, LOC_Os11g34590, LOC_Os11g34624, LOC_Os11g34660, LOC_Os11g34700, LOC_Os11g34710, LOC_Os11g34730,
LOC_Os11g34740, LOC_Os11g34750, LOC_Os11g34760, LOC_Os11g34770, LOC_Os11g34810, LOC_Os11g34824, LOC_Os11g34840, LOC_Os11g34860, LOC_Os11g34870, LOC_Os11g34910, LOC_Os11g34940, LOC_Os11g34950, LOC_Os11g34960, LOC_Os11g34980, LOC_Os11g35050, LOC_Os11g35060, LOC_Os11g35070, LOC_Os11g35090, LOC_Os11g35100, LOC_Os11g35110, LOC_Os11g35180, LOC_Os11g35240, LOC_Os11g35300, LOC_Os11g35320, LOC_Os11g35340,
LOC_Os11g35350, LOC_Os11g35410, LOC_Os11g35430, LOC_Os11g35490, LOC_Os11g35550, LOC_Os11g35590, LOC_Os11g35600, LOC_Os11g35620, LOC_Os11g35650, LOC_Os11g35660, LOC_Os11g35680, LOC_Os11g35762, LOC_Os11g35770, LOC_Os11g35790, LOC_Os11g35800, LOC_Os11g35810, LOC_Os11g35830, LOC_Os11g35870, LOC_Os11g35890, LOC_Os11g35900, LOC_Os11g35940, LOC_Os11g35970, LOC_Os11g36010, LOC_Os11g36030, LOC_Os11g36050,
LOC_Os11g36070, LOC_Os11g36170, LOC_Os11g36200, LOC_Os11g36210, LOC_Os11g36260, LOC_Os11g36270, LOC_Os11g36300, LOC_Os11g36350, LOC_Os11g36420, LOC_Os11g36440, LOC_Os11g36450, LOC_Os11g36460, LOC_Os11g36480, LOC_Os11g36550, LOC_Os11g36570, LOC_Os11g36580, LOC_Os11g36600, LOC_Os11g36660, LOC_Os11g36670, LOC_Os11g36700, LOC_Os11g36740, LOC_Os11g36760, LOC_Os11g36800, LOC_Os11g36840, LOC_Os11g36890,
LOC_Os11g36900, LOC_Os11g36910, LOC_Os11g36940, LOC_Os11g36980, LOC_Os11g37010, LOC_Os11g37050, LOC_Os11g37070, LOC_Os11g37110, LOC_Os11g37130, LOC_Os11g37140, LOC_Os11g37270, LOC_Os11g37290, LOC_Os11g37300, LOC_Os11g37330, LOC_Os11g37340, LOC_Os11g37360, LOC_Os11g37400, LOC_Os11g37480, LOC_Os11g37510, LOC_Os11g37540, LOC_Os11g37560, LOC_Os11g37610, LOC_Os11g37660, LOC_Os11g37680, LOC_Os11g37710,
LOC_Os11g37720, LOC_Os11g37730, LOC_Os11g37740, LOC_Os11g37810, LOC_Os11g37830, LOC_Os11g37900, LOC_Os11g37910, LOC_Os11g37930, LOC_Os11g37980, LOC_Os11g37990, LOC_Os11g38020, LOC_Os11g38030, LOC_Os11g38040, LOC_Os11g38070, LOC_Os11g38100, LOC_Os11g38120, LOC_Os11g38130, LOC_Os11g38140, LOC_Os11g38150, LOC_Os11g38170, LOC_Os11g38180, LOC_Os11g38280, LOC_Os11g38330, LOC_Os11g38390, LOC_Os11g38400,
LOC_Os11g38410, LOC_Os11g38430, LOC_Os11g38510, LOC_Os11g38520, LOC_Os11g38550, LOC_Os11g38590, LOC_Os11g38620, LOC_Os11g38630, LOC_Os11g38640, LOC_Os11g38680, LOC_Os11g38710, LOC_Os11g38810, LOC_Os11g38830, LOC_Os11g38850, LOC_Os11g38890, LOC_Os11g38910, LOC_Os11g38930, LOC_Os11g38959, LOC_Os11g38990, LOC_Os11g39030, LOC_Os11g39050, LOC_Os11g39060, LOC_Os11g39070, LOC_Os11g39079, LOC_Os11g39100,
LOC_Os11g39110, LOC_Os11g39120, LOC_Os11g39150, LOC_Os11g39220, LOC_Os11g39240, LOC_Os11g39360, LOC_Os11g39380, LOC_Os11g39390, LOC_Os11g39460, LOC_Os11g39500, LOC_Os11g39568, LOC_Os11g39580, LOC_Os11g39609, LOC_Os11g39618, LOC_Os11g39630, LOC_Os11g39640, LOC_Os11g39660, LOC_Os11g39670, LOC_Os11g39690, LOC_Os11g39750, LOC_Os11g39760, LOC_Os11g39770, LOC_Os11g39780, LOC_Os11g39800, LOC_Os11g39810,
LOC_Os11g39820, LOC_Os11g39840, LOC_Os11g39890, LOC_Os11g39940, LOC_Os11g40030, LOC_Os11g40040, LOC_Os11g40080, LOC_Os11g40140, LOC_Os11g40170, LOC_Os11g40200, LOC_Os11g40230, LOC_Os11g40249, LOC_Os11g40270, LOC_Os11g40330, LOC_Os11g40350, LOC_Os11g40360, LOC_Os11g40370, LOC_Os11g40390, LOC_Os11g40400, LOC_Os11g40420, LOC_Os11g40450, LOC_Os11g40480, LOC_Os11g40490, LOC_Os11g40500, LOC_Os11g40520
